Biotin biosynthesis in Candidatus Brocadia pituitae

Genome GCA_017347445.1 (Planctomycetota); 6 of 8 orthologous groups present.

- UbiE, Ubiquinone/menaquinone biosynthesis C-methylase UbiE/MenG (COG2226): BPIT_02990 (BBO16007.1, 337 aa), BPIT_03250 (BBO16033.1, 258 aa), BPIT_05030 (BBO16211.1, 250 aa), BPIT_09400 (BBO16648.1, 244 aa), BPIT_11900 (BBO16898.1, 1445 aa), BPIT_15180 (BBO17226.1, 222 aa), BPIT_19140 (BBO17622.1, 263 aa), BPIT_20250 (BBO17733.1, 298 aa), BPIT_20280 (BBO17736.1, 379 aa), BPIT_22660 (BBO17974.1, 237 aa), BPIT_28760 (BBO18584.1, 244 aa), BPIT_28870 (BBO18595.1, 569 aa), BPIT_29620 (BBO18670.1, 253 aa), BPIT_31290 (BBO18837.1, 205 aa), BPIT_33840 (BBO19092.1, 220 aa), BPIT_35340 (BBO19242.1, 222 aa)
- BioF, 7-keto-8-aminopelargonate synthetase (COG0156; EC 2.3.1.47): BPIT_13770 (BBO17085.1, 395 aa), BPIT_30400 (BBO18748.1, 395 aa)
- BioA, Adenosylmethionine-8-amino-7-oxononanoate aminotransferase (COG0161; EC 2.6.1.62): BPIT_18400 (BBO17548.1, 452 aa)
- BioD, Dethiobiotin synthetase (COG0132; EC 6.3.3.3): BPIT_18360 (BBO17544.1, 236 aa)
- BioB, Biotin synthase (COG0502; EC 2.8.1.6): BPIT_06630 (BBO16371.1, 329 aa)
- BirA2, Biotin-protein ligase (COG0340; EC 6.3.4.15): BPIT_35250 (BBO19233.1, 282 aa)
Not found in this genome: CypX (COG2124), BioW (COG1424)
